GMP biosynthesis in Maribacter cobaltidurans

Class: Purine metabolism. Proteins placed by automatic annotation (unreviewed entries).

Sub-pathway: GMP from XMP (L-Gln route)
Step 1 of 1: GMP synthase (glutamine-hydrolyzing) (EC 6.3.5.2). Genes: guaA (CJ263_14720, A0A223V7V2)
  XMP + L-glutamine + ATP + H2O = GMP + L-glutamate + AMP + diphosphate + 2 H(+) [RHEA:11680]
